glutathione-glutaredoxin redox reactions

Organism: Prunus persica
Source: PpersicaCyc enzyme list, placed on PMN pathways by enzyme name (computationally predicted pathway/genome database)

Identifier: GLUT-REDOX-PWY
Pathway class: Reductant Biosynthesis
Evidence in the reference record: experimental

Summary (from the reference record of this pathway):
General background Thiols play several major roles in the cell; they help maintain the redox balance, keep a reduced environment, fight reactive oxygen and nitrogen species, and they are involved in the detoxification of many other toxins and stress-inducing factors (see glutathione-mediated detoxification ). In most organisms, the major thiol is the tripeptide glutathione (γ-Glu-Cys-Gly, known as GSH). Most of the glutathione pool is kept in its reduced form. For example, in E. coli, the ratio of reduced to oxidized glutathione is 200:1[PMID 11544348]. The functionality of GSH largely depends on its being in a reduced form. About this pathway Oxidative damage to proteins often results in the formation of mixed disulfides within the polypetides. A primary defense against this damage is mediated by the action of GSH-dependent thiol-disulfide oxidoreductases, also called thioltransferases and best known as glutaredoxins (Grx). These proteins reduce the protein disulfide groups back to their native form [PMID 9571241]. Functional glutaredoxins have been identified in poplar. In vitro assays have confirmed the ability of at least one poplar Grx to can transfer electrons to selected enzymes [PMID 12626113] and GSH and glutathione reductase are added to these reactions to maintain a pool of reduced glutaredoxin [PMID 14675753]. The glutaredoxins, which are oxidized during this process, are reduced back to active form with electrons that are donated by reduced GSH molecules. In this reaction, two molecules of the reduced form GSH are oxidized, condensing into the single molecule glutathione disulfide. The disulfide is reduced back into two individual GSH molecules by the action of the enzyme glutathione reductase. Protein structure determination experiments provide evidence that poplar Grx binds to GSH [PMID 12777768, 17460036]. Another redox cycle involving glutathione, which is found in eukaryotic organisms, is described in glutathione-peroxide redox reactions.

Reactions in order:
1. 2 glutathione + an oxidized glutaredoxin => glutathione disulfide + a reduced glutaredoxin (EC 1.8.4; PRODISULFREDUCT-A-RXN; spontaneous)
2. a protein with a disulfide bond + a reduced glutaredoxin => a protein with reduced L-cysteine residues + an oxidized glutaredoxin (EC 1.8.4; RXN0-7271)
   enzyme: glutaredoxin, encoded by Prupe.7G092000, Prupe.1G343400

Genes (2): Prupe.7G092000, Prupe.1G343400
